MapMan bin: Cellular respiration > glycolysis > cytosolic glycolysis > glyceraldehyde 3-phosphate dehydrogenase activities > NADP-dependent glyceraldehyde 3-phosphate dehydrogenase
Species: Saccharum spontaneum
Database: MapMan bin assignment (PLAZA 5.0)
Identifier: 2.1.1.4.2
Parent bin: Cellular respiration > glycolysis > cytosolic glycolysis > glyceraldehyde 3-phosphate dehydrogenase activities

Genes assigned to this bin (4):
- Sspon.06G0005670-1A
- Sspon.06G0005670-2B
- Sspon.06G0005670-3C
- Sspon.06G0005670-4D
